Pathway: RNA degradation - Stutzerimonas kunmingensis
KEGG pathway pkg03018
Organism: Stutzerimonas kunmingensis (Prokaryotes > Bacteria > other Gammaproteobacteria > Stutzerimonas)
Derived from the reference map by orthology, which does not show that the pathway is active here.
Class: Genetic Information Processing > Folding, sorting and degradation

The correct processing, quality control and turnover of cellular RNA molecules are critical to many aspects in the expression of genetic information. In eukaryotes, two major pathways of mRNA decay exist and both pathways are initiated by poly(A) shortening of the mRNA. In the 5' to 3' pathway, this is followed by decapping which then permits the 5' to 3' exonucleolytic degradation of transcripts. In the 3' to 5' pathway, the exosome, a large multisubunit complex, plays a key role. The exosome exists in archaeal cells, too. In bacteria, endoribonuclease E, a key enzyme involved in RNA decay and processing, organizes a protein complex called degradosome. RNase E or R interacts with the phosphate-dependent exoribonuclease polynucleotide phosphorylase, DEAD-box helicases, and additional factors in the RNA-degrading complex.

Genes
LW136_20200: RNA pyrophosphohydrolase [K08311; EC 3.6.1.-]
rne (LW136_14780): ribonuclease E [K08300; EC 3.1.26.12]
rhlB (LW136_16410): ATP-dependent RNA helicase RhlB [K03732; EC 5.6.2.7]
eno (LW136_08700): phosphopyruvate hydratase [K01689; EC 4.2.1.11]
pnp (LW136_04720): polyribonucleotide nucleotidyltransferase [K00962; EC 2.7.7.8]
LW136_01595: DEAD/DEAH box helicase [K11927; EC 5.6.2.7]
LW136_18290: DEAD/DEAH box helicase [K11927; EC 5.6.2.7]
rnr (LW136_03010): ribonuclease R [K12573; EC 3.1.13.1]
LW136_14165: DEAD/DEAH box helicase [K05592; EC 5.6.2.7]
recQ (LW136_13845): DNA helicase RecQ [K03654; EC 5.6.2.4]
LW136_20780: RecQ family ATP-dependent DNA helicase [K03654; EC 5.6.2.4]
rho (LW136_19520): transcription termination factor Rho [K03628]
dnaK (LW136_04615): molecular chaperone DnaK [K04043]
groL (LW136_05505): chaperonin GroEL [K04077; EC 5.6.1.7]
hfq (LW136_02970): RNA chaperone Hfq [K03666]
ppk1 (LW136_19535): polyphosphate kinase 1 [K00937; EC 2.7.4.1]
LW136_04780: polynucleotide adenylyltransferase PcnB [K00970; EC 2.7.7.19]
